Phytohormone action > abscisic acid > perception and signalling > receptor activities > plasma membrane-localized receptor (GTG)
Lotus japonicus, MapMan bin assignment (PLAZA 5.0)

Identifier: 11.1.2.1.4
Parent bin: Phytohormone action > abscisic acid > perception and signalling > receptor activities

Genes assigned to this bin (1):
- Lj3g0003232
